Gut microbiome atlas model msp_0704: Valine, leucine and isoleucine biosynthesis
Organism: unclassified Clostridiales 5 (metagenomic species pangenome msp_0704)
6 reactions.
The model file names no subsystems; reactions are grouped by the subsystem or pathway that their identifiers have in BiGG, VMH, KEGG or MetaCyc, so a group may be only a fragment of its pathway.

1. 3-Carboxy-3-hydroxy-4-methylpentanoate 3-methyl-2-oxobutanoate-lyase, EC 2.3.3.13, 4.1.3.12
   H2O + Acetyl-CoA + 3-Methyl-2-oxobutanoate → CoA + H+ + 2-Isopropylmalate  (cytosol)

2. 2-Isopropylmalate hydro-lyase, EC 4.2.1.33
   2-Isopropylmalate ⇌ H2O + 2-Isopropylmaleate  (cytosol)

3. 3-Isopropylmalate hydro-lyase, EC 4.2.1.33
   3-Isopropylmalate ⇌ H2O + 2-Isopropylmaleate  (cytosol)

4. (R)-2-Methylmalate hydro-lyase, EC 4.2.1.35
   D-Citramalate ⇌ H2O + Citraconate  (cytosol)

5. rxn02751
   H2O + Citraconate ⇌ D-erythro-3-Methylmalate  (cytosol)

6. (R)-2,3-Dihydroxy-3-methylpentanoate hydro-lyase, EC 4.2.1.9
   2,3-Dihydroxy-3-methylvalerate → H2O + 3MOP  (cytosol)